EMBL GEMs Tenacibaculum maritimum NBRC 15946 NCIMB 2154: Aromatic Compounds Degradation, Toluene Pathway
Organism: Tenacibaculum maritimum NBRC 15946 NCIMB 2154
4 reactions and 2 genes.
The model file names no subsystems; reactions are grouped by the subsystem or pathway that their identifiers have in BiGG, VMH, KEGG or MetaCyc, so a group may be only a fragment of its pathway.

reaction | equation | compartment | EC | gene rule | PMID
CAT23DOX: Catechol 2 3 dioxygenase | O2 + Catechol → 2-Hydroxymuconate semialdehyde | cytosol | 1.13.11.2 | - | -
HMSD: 2 Hydroxymuconate semialdehyde | H2O + NAD+ + 2-Hydroxymuconate semialdehyde → 3 H+ + NADH + 2-Hydroxymuconate | cytosol | 1.2.1.85 | WP_024742316.1 | -
4OT: 4 oxalocrotonate tautomerase | 2-Hydroxymuconate ⇌ 4-oxalocrotonate | cytosol | 5.3.2.6 | - | -
4OD: 4 oxalocrotonate decarboxylase | H+ + 4-oxalocrotonate → CO2 + 2-Oxopent-4-enoate | cytosol | - | WP_024740176.1 | -